Organism: Cucumis sativus
Source: MapMan bin assignment (MapMan store resource 536)

Genes assigned to this bin (1):
- csav3_5g003200

MapMan bin: Plant reproduction > fertilization > gamete membrane fusogen (HAP2)
Identifier: 28.3.2
Parent bin: Plant reproduction > fertilization
